# Amino acid metabolism > biosynthesis > aspartate family > aspartate-derived amino acids > lysine > hydroxy-tetrahydrodihydrodipicolinate reductase

Organism: Panicum hallii
Source: MapMan bin assignment (PLAZA 5.0)

Genes assigned to this bin (2):
- Pahal.1G223300
- Pahal.9G534100

Identifier: 4.1.2.2.3.2
Parent bin: Amino acid metabolism > biosynthesis > aspartate family > aspartate-derived amino acids > lysine
